RNA biosynthesis > RNA polymerase II-dependent transcription > RNA polymerase-II phosphorylation/dephosphorylation
Ananas comosus, MapMan bin assignment (PLAZA 5.0)

Identifier: 15.3.2
Parent bin: RNA biosynthesis > RNA polymerase II-dependent transcription
Child terms with annotated genes: RNA biosynthesis > RNA polymerase II-dependent transcription > RNA polymerase-II phosphorylation/dephosphorylation > CTDK-I protein kinase complex (2); RNA biosynthesis > RNA polymerase II-dependent transcription > RNA polymerase-II phosphorylation/dephosphorylation > group-I phosphatase (2); RNA biosynthesis > RNA polymerase II-dependent transcription > RNA polymerase-II phosphorylation/dephosphorylation > group-III phosphatase (4)

RNA biosynthesis > RNA polymerase II-dependent transcription > RNA polymerase-II phosphorylation/dephosphorylation > CTDK-I protein kinase complex (2):
LOC109711432, LOC109706833

RNA biosynthesis > RNA polymerase II-dependent transcription > RNA polymerase-II phosphorylation/dephosphorylation > group-I phosphatase (2):
Aco000476, Aco016344

RNA biosynthesis > RNA polymerase II-dependent transcription > RNA polymerase-II phosphorylation/dephosphorylation > group-III phosphatase (4):
Aco006216 LOC109720449 LOC109719220 Aco025501
